Mismatch repair - Mannheimia pernigra 17CN0883
KEGG pathway mpeg03430
Organism: Mannheimia pernigra 17CN0883 (Prokaryotes > Bacteria > other Gammaproteobacteria > Mannheimia)
Projected from a reference pathway through KEGG orthologs, so not all of it need apply to this organism.
Class: Genetic Information Processing > Replication and repair

## Genes
- mutS (HV560_02070): DNA mismatch repair protein MutS [K03555]
- mutL (HV560_00815): DNA mismatch repair endonuclease MutL [K03572]
- mutH (HV560_09110): DNA mismatch repair endonuclease MutH [K03573]
- uvrD (HV560_10185): DNA helicase II [K03657; EC 5.6.2.4]
- sbcB (HV560_08090): exodeoxyribonuclease I [K01141; EC 3.1.11.1]
- xseA (HV560_08555): exodeoxyribonuclease VII large subunit [K03601; EC 3.1.11.6]
- xseB (HV560_08640): exodeoxyribonuclease VII small subunit [K03602; EC 3.1.11.6]
- recJ (HV560_07305): single-stranded-DNA-specific exonuclease RecJ [K07462; EC 3.1.-.-]
- HV560_09575: single-stranded DNA-binding protein [K03111]
- dnaE (HV560_05950): DNA polymerase III subunit alpha [K02337; EC 2.7.7.7]
- dnaN (HV560_00010): DNA polymerase III subunit beta [K02338; EC 2.7.7.7]
- dnaX (HV560_06195): DNA polymerase III subunit gamma/tau [K02343; EC 2.7.7.7]
- holA (HV560_06665): DNA polymerase III subunit delta [K02340; EC 2.7.7.7]
- HV560_03295: DNA polymerase III subunit delta' [K02341; EC 2.7.7.7]
- dnaQ (HV560_10110): DNA polymerase III subunit epsilon [K02342; EC 2.7.7.7]
- HV560_04290: DNA polymerase III subunit chi [K02339; EC 2.7.7.7]
- HV560_04140: DNA polymerase III subunit psi [K02344; EC 2.7.7.7]
- ligA (HV560_10155): NAD-dependent DNA ligase LigA [K01972; EC 6.5.1.2]
- HV560_05515: Dam family site-specific DNA-(adenine-N6)-methyltransferase [K06223; EC 2.1.1.72]
